# Predicted complex NUP214-NXF1
Organism: Homo sapiens
Complex Portal accession: CPX-18514

Components:
- NUP214 (Nuclear pore complex protein Nup214, UniProt P35658)
- NXF1 (Nuclear RNA export factor 1, UniProt Q9UBU9)

hu.MAP: huMAP3_00209.1
Evidence: machine learning method evidence used in automatic assertion (ECO:0008004)